Lipopolysaccharide biosynthesis in Myxacorys almedinensis A

Class: Bacterial outer membrane biogenesis. Proteins placed by automatic annotation (unreviewed entries).

Member: 3-deoxy-8-phosphooctulonate synthase (EC 2.5.1.55). Genes: kdsA (GS601_15830, A0A8J8CMJ0)
  D-arabinose 5-phosphate + phosphoenolpyruvate + H2O = 3-deoxy-alpha-D-manno-2-octulosonate-8-phosphate + phosphate [RHEA:14053]
